EMBL GEMs Kyrpidia tusciae DSM 2912: Valine, leucine, and isoleucine metabolism
Organism: Kyrpidia tusciae DSM 2912
20 reactions and 18 genes.
The model file names no subsystems; reactions are grouped by the subsystem or pathway that their identifiers have in BiGG, VMH, KEGG or MetaCyc, so a group may be only a fragment of its pathway.

- H2O + (S)-3-Hydroxyisobutyryl-CoA => CoA + H+ + 3-Hydroxy-2-methylpropanoate in the cytosol. 3-hydroxyisobutyryl-CoA hydrolase (EC 3.1.2.4), encoded by WP_013075283.1.
- H+ + 2 Pyruvate => (S)-2-Acetolactate + CO2 in the cytosol. Acetolactate synthase (EC 2.2.1.6), encoded by (WP_013074350.1 and WP_013074977.1) or (WP_013074976.1 and WP_013074977.1).
- (R)-2,3-Dihydroxy-3-methylbutanoate + NADP+ <=> (S)-2-Acetolactate + H+ + NADPH in the cytosol. Ketol-acid reductoisomerase (2,3-dihydroxy-3-methylbutanoate) (EC 1.1.1.86), encoded by WP_041304997.1.
- O2 + 2 Isobutyryl-CoA => 2 H2O + 2 2-Methylprop-2-enoyl-CoA in the cytosol. Acyl CoA dehydrogenase  isobutyryl CoA (EC 1.3.99.2), encoded by WP_013074836.1 or WP_013075086.1 or WP_013075187.1.
- (R)-2,3-Dihydroxy-3-methylbutanoate => 3-Methyl-2-oxobutanoate + H2O in the cytosol. Dihydroxy-acid dehydratase (2,3-dihydroxy-3-methylbutanoate) (EC 4.2.1.9), encoded by WP_013075051.1.
- 3-Methyl-2-oxobutanoate + Acetyl-CoA + H2O => 3-Carboxy-3-hydroxy-4-methylpentanoate + CoA + H+ in the cytosol. 2-isopropylmalate synthase (EC 2.3.3.13), encoded by WP_013074979.1.
- 2-Isopropylmaleate + H2O <=> 3-Carboxy-3-hydroxy-4-methylpentanoate in the cytosol. 2-isopropylmalate hydratase (EC 4.2.1.33), encoded by WP_013076328.1 or (WP_013076328.1 and WP_013076329.1).
- H2O + NAD+ + L-Valine <=> 3-Methyl-2-oxobutanoate + H+ + NADH + Ammonium in the cytosol. Valine dehydrogenase (EC 1.4.1.23, 1.4.1.9), encoded by WP_013075321.1.
- 2-Oxoglutarate + L-Valine <=> 3-Methyl-2-oxobutanoate + L-Glutamate in the cytosol. Valine transaminase (EC 2.6.1.6), encoded by WP_013074321.1 or WP_013074975.1.
- 2-Oxoglutarate + L-Isoleucine <=> (S)-3-Methyl-2-oxopentanoate + L-Glutamate in the cytosol. Isoleucine transaminase (EC 2.6.1.42), encoded by WP_013074321.1 or WP_013074975.1.
- 2-Oxoglutarate + L-Leucine <=> 4-Methyl-2-oxopentanoate + L-Glutamate in the cytosol. Leucine transaminase (EC 2.6.1.67), encoded by WP_013074321.1 or WP_013074975.1.
- 4-Methyl-2-oxopentanoate + L-Glutamate => 2-Oxoglutarate + L-Leucine in the cytosol. Leucine transaminase (irreversible) (EC 2.6.1.67), encoded by WP_013074321.1.
- H2O + L-Leucine + NAD+ <=> 4-Methyl-2-oxopentanoate + H+ + NADH + Ammonium in the cytosol. L leucine dehydrogenase (EC 1.4.1.9), encoded by WP_013075321.1.
- 3-Carboxy-2-hydroxy-4-methylpentanoate + NAD+ => 3-Carboxy-4-methyl-2-oxopentanoate + H+ + NADH in the cytosol. 3-isopropylmalate dehydrogenase (EC 1.1.1.85), encoded by WP_013074980.1.
- 3-Carboxy-4-methyl-2-oxopentanoate + H+ => 4-Methyl-2-oxopentanoate + CO2 in the cytosol. 2-Oxo-4-methyl-3-carboxypentanoate decarboxylation (EC 1.1.1.85), encoded by WP_013074980.1 (can also be spontaneous).
- 3-Carboxy-2-hydroxy-4-methylpentanoate <=> 2-Isopropylmaleate + H2O in the cytosol. 3-isopropylmalate dehydratase (EC 4.2.1.33), encoded by WP_013076328.1 or (WP_013076328.1 and WP_013076329.1).
- L-Threonine => 2-Oxobutanoate + Ammonium in the cytosol. L-threonine deaminase (EC 4.3.1.19), encoded by WP_013074648.1 or WP_013075482.1.
- 2-Oxobutanoate + H+ + Pyruvate => (S)-2-Aceto-2-hydroxybutanoate + CO2 in the cytosol. 2-aceto-2-hydroxybutanoate synthase (EC 2.2.1.6), encoded by (WP_013074350.1 and WP_013074977.1) or (WP_013074976.1 and WP_013074977.1).
- (S)-2-Aceto-2-hydroxybutanoate + H+ + NADPH <=> (R)-2,3-Dihydroxy-3-methylpentanoate + NADP+ in the cytosol. Ketol-acid reductoisomerase (2-Acetolactate) (EC 1.1.1.86), encoded by WP_041304997.1.
- (R)-2,3-Dihydroxy-3-methylpentanoate => (S)-3-Methyl-2-oxopentanoate + H2O in the cytosol. Dihydroxy-acid dehydratase (2,3-dihydroxy-3-methylpentanoate) (EC 4.2.1.9), encoded by WP_013075051.1.

Genes: WP_013075283.1, WP_013074350.1, WP_013074977.1, WP_013074976.1, WP_013074836.1, WP_013075086.1, WP_013075187.1, WP_013075051.1, WP_013074321.1, WP_013074975.1, WP_013074980.1, WP_013076328.1, WP_013076329.1, WP_013074979.1, WP_041304997.1, WP_013075321.1, WP_013074648.1, WP_013075482.1